A KEGG organism pathway
Organism: Ideonella dechloratans (Prokaryotes > Bacteria > Betaproteobacteria > Ideonella)
Genes are placed on KEGG's reference pathway by orthology. The organism may not use every step.

Reaction sequence 1:
1) Uracil <=> 5,6-Dihydrouracil. 5,6-Dihydrouracil + NAD+ <=> Uracil + NADH + H+ (R00977, EC 1.3.1.1). Catalysed by dihydropyrimidine dehydrogenase (NAD+) subunit PreT: LRM40_04535; dihydropyrimidine dehydrogenase (NAD+) subunit PreA: preA (LRM40_04540).
2) 5,6-Dihydrouracil <=> 3-Ureidopropionate. 5,6-Dihydrouracil + H2O <=> 3-Ureidopropionate (R02269, EC 3.5.2.2). Catalysed by dihydropyrimidinase: hydA (LRM40_04545).
3) 3-Ureidopropionate <=> beta-Alanine. 3-Ureidopropionate + H2O <=> beta-Alanine + CO2 + Ammonia (R00905, EC 3.5.1.6). Catalysed by beta-ureidopropionase / N-carbamoyl-L-amino-acid hydrolase: LRM40_04550.
4) New starting compound: Thymine => (R)-5,6-Dihydrothymine. (R)-5,6-Dihydrothymine + NAD+ <=> Thymine + NADH + H+ (R11026, EC 1.3.1.1). Catalysed by dihydropyrimidine dehydrogenase (NAD+) subunit PreT: LRM40_04535; dihydropyrimidine dehydrogenase (NAD+) subunit PreA: preA.
5) (R)-5,6-Dihydrothymine => (R)-3-Ureidoisobutyrate. (R)-5,6-Dihydrothymine + H2O <=> (R)-3-Ureidoisobutyrate (R03055, EC 3.5.2.2). Catalysed by dihydropyrimidinase: hydA.
6) (R)-3-Ureidoisobutyrate => (R)-3-Amino-2-methylpropanoate. (R)-3-Ureidoisobutyrate + H2O <=> (R)-3-Amino-2-methylpropanoate + CO2 + Ammonia (R04666, EC 3.5.1.6). Catalysed by beta-ureidopropionase / N-carbamoyl-L-amino-acid hydrolase: LRM40_04550.

Further reactions:
* Propanoyl-CoA <=> Propenoyl-CoA. Electron-transferring flavoprotein + Propanoyl-CoA <=> Reduced electron-transferring flavoprotein + Propenoyl-CoA (R04432, EC 1.3.8.1). Catalysed by butyryl-CoA dehydrogenase: LRM40_03005.
* Propenoyl-CoA <=> 3-Hydroxypropionyl-CoA. 3-Hydroxypropionyl-CoA <=> Propenoyl-CoA + H2O (R03045, EC 4.2.1.17). Catalysed by enoyl-CoA hydratase: LRM40_05235.
* 3-Oxopropanoate => Acetyl-CoA. 3-Oxopropanoate + CoA + NAD+ <=> Acetyl-CoA + CO2 + NADH + H+ (R00705, EC 1.2.1.18, 1.2.1.27). Catalysed by malonate-semialdehyde dehydrogenase (acetylating) / methylmalonate-semialdehyde dehydrogenase: LRM40_01195.
* 3-Oxopropanoate => Acetyl-CoA. 3-Oxopropanoate + CoA + NADP+ <=> Acetyl-CoA + CO2 + NADPH + H+ (R00706, EC 1.2.1.18). Catalysed by malonate-semialdehyde dehydrogenase (acetylating) / methylmalonate-semialdehyde dehydrogenase: LRM40_01195.
* 3-Oxopropanoate <=> beta-Alanine. L-Alanine + 3-Oxopropanoate <=> Pyruvate + beta-Alanine (R00907, EC 2.6.1.18). Catalysed by beta-alanine--pyruvate transaminase: LRM40_04525.
* beta-Alanine => Pantothenate. ATP + (R)-Pantoate + beta-Alanine <=> AMP + Diphosphate + Pantothenate (R02473, EC 6.3.2.1). Catalysed by pantoate--beta-alanine ligase: panC (LRM40_05545).
* L-Aspartate => beta-Alanine. L-Aspartate <=> beta-Alanine + CO2 (R00489, EC 4.1.1.11). Catalysed by aspartate 1-decarboxylase: LRM40_18530.
* Spermidine => 1,3-Diaminopropane + 4-Aminobutyraldehyde. Spermidine + Oxygen + H2O <=> 1,3-Diaminopropane + 4-Aminobutyraldehyde + Hydrogen peroxide (R01914, EC 1.5.99.6). Catalysed by spermidine dehydrogenase: LRM40_16440.

Name of this pathway: beta-Alanine metabolism - Ideonella dechloratans
KEGG pathway idc00410
Class: Metabolism > Metabolism of other amino acids

Modules complete in this genome:
* Pyrimidine degradation, uracil => beta-alanine, thymine => 3-aminoisobutanoate (M00046)
